MapMan bin: RNA biosynthesis > RNA polymerase III-dependent transcription > TFIIIf transcription factor heterodimer > large subunit
Species: Brassica oleracea
Database: MapMan bin assignment (PLAZA 5.0)
Identifier: 15.4.6.2
Parent bin: RNA biosynthesis > RNA polymerase III-dependent transcription > TFIIIf transcription factor heterodimer

Genes assigned to this bin (2):
- BolC1t01991H
- BolC9t59558H
